# Protein biosynthesis > ribosome biogenesis > large ribosomal subunit (LSU) > LSU processome > 60S ribosomal subunit cytoplasmic maturation > maturation factor (REIL)

Organism: Marchantia polymorpha
Source: MapMan bin assignment (MapMan store resource 538)

Genes assigned to this bin (1):
- mapoly0085s0044

Identifier: 17.1.2.2.3.2
Parent bin: Protein biosynthesis > ribosome biogenesis > large ribosomal subunit (LSU) > LSU processome > 60S ribosomal subunit cytoplasmic maturation
